# MAPK signaling pathway - fly - Rhopalosiphum maidis (corn leaf aphid)
KEGG pathway rmd04013
Organism: Rhopalosiphum maidis (corn leaf aphid) (Eukaryotes > Animals > Insects > other Insecta)
Derived from the reference map by orthology, which does not show that the pathway is active here.
Class: Environmental Information Processing > Signal transduction

[Interactions and regulation (reference wiring, genes placed by orthology)]
* vn activates Egfr.
* Egfr activates Shc and dos.
* Shc activates 113548089 [SOS]/113552274 [SOS].
* 113548089 [SOS]/113552274 [SOS] activates Ras85D.
* Ras85D activates 113549510 [BRAF].
* 113549510 [BRAF] binds 113549984 [YWHAB_Q_Z]/113550004 [YWHAB_Q_Z]/113558089 [YWHAB_Q_Z].
* 113549510 [BRAF] phosphorylates Dsor1.
* Dsor1 phosphorylates rl.
* rl inhibits 113558572 [CIC], gro and 113561132 [ETV6_7] by phosphorylation.
* rl phosphorylates 113557281 [ETS1].
* 113557281 [ETS1] induces expression of pros.
* gro represses expression of 113548776 [NR2E1].
* 113558572 [CIC] represses expression of 113548776 [NR2E1].
* 113561132 [ETV6_7] represses expression of pros and 113556811 [LZ].
* 113556811 [LZ] induces expression of pros.
* 113553324 [KEK1]/113549168 [KEK1] inhibits Egfr.
* 113557736 [TOR] activates Shc, dos and 113550141 [PTPN11].
* 113550141 [PTPN11] activates drk and dos.
* drk activates dos and 113548089 [SOS]/113552274 [SOS].
* vap inhibits Ras85D.
* 113551904 [KRN] activates Egfr.
* RasGAP1 inhibits Ras85D.
* mts dephosphorylates ksr and 113549510 [BRAF].
* ksr binds 113549984 [YWHAB_Q_Z]/113550004 [YWHAB_Q_Z]/113558089 [YWHAB_Q_Z].
* msk activates rl.
* emb inhibits 113561132 [ETV6_7].
* sina/113558086 [SIAH1] binds ebi.
* sina/113558086 [SIAH1] activates eff.
* eff inhibits 113550643 [TTK] by ubiquitination.
* 113550643 [TTK] represses expression of 113556811 [LZ].
* Src42A phosphorylates Dok.
* Dok activates Shark.
* Shark acts indirectly on msn.
* msn phosphorylates slpr and 113553054 [MAP3K7].
* msn binds 113560984 [TRAF6].
* 113560984 [TRAF6] binds 113553054 [MAP3K7].
* 113553054 [MAP3K7] phosphorylates 113551935 [MAP2K7] and 113548440 [MAP2K4].
* 113548440 [MAP2K4] phosphorylates bsk.
* bsk phosphorylates Jra.
* bsk inhibits 113561132 [ETV6_7] by phosphorylation.
* 113561132 [ETV6_7] represses expression of 113548569 [BMP4] group (113548569 [BMP4], 113557330 [BMP4], 113558507 [BMP4], 113553177 [BMP4], 113556510 [BMP4]), 113556759 [PFN] and puc.
* puc inhibits bsk by dephosphorylation.
* Jra binds kay.
* 113551935 [MAP2K7] phosphorylates bsk.
* slpr phosphorylates 113551935 [MAP2K7].
* Src64B phosphorylates Dok.
* Btk29A phosphorylates Dok.
* 113551924 [RREB1] inhibits the complex of Jra + kay.
* The complex of Jra + kay induces expression of 113548569 [BMP4] group, 113556759 [PFN] and puc.
* raw inhibits the complex of Jra + kay.
* Mtl/113549643 [RAC1]/113553116 [RAC1] activates msn and slpr.
* Cka binds bsk, 113551935 [MAP2K7], Jra and kay.
* 113560663 [MAP3K7IP2] binds 113560984 [TRAF6] and 113553054 [MAP3K7].
* Mekk1 phosphorylates lic.
* lic phosphorylates 113548140 [P38].
* 113548140 [P38] phosphorylates 113551534 [MEF2A].
* 113548140 [P38] indirectly induces expression of 113557431 [TBX2].
* 113551534 [MEF2A] induces expression of Sod2.
* Ask1 phosphorylates lic.
* 113553054 [MAP3K7] phosphorylates lic.
* slpr phosphorylates lic.
* 113548569 [BMP4] group activates 113553055 [BMPR1B].
* 113553055 [BMPR1B] acts indirectly on 113548140 [P38].

[Genes]
* tsl (113561129): torso-like protein [K12377]
* 113556640: torso-like protein [K12377]
* 113557736: tyrosine-protein kinase receptor torso-like [K12378; EC 2.7.10.1]
* 113551427: protein giant-lens-like [K02104]
* aos (113560735): protein giant-lens [K02104]
* vn (113560490): protein vein [K16690]
* 113551904: pro-neuregulin-3, membrane-bound isoform-like isoform X1 [K16691]
* Egfr (113550916): epidermal growth factor receptor isoform X1 [K04361; EC 2.7.10.1]
* 113553324: leucine-rich repeat-containing protein 24-like [K20230]
* 113549168: leucine-rich repeat-containing protein 24-like [K20230]
* boss (113561083): uncharacterized protein LOC113561083 [K04623]
* Shc (113556928): SHC-transforming protein 1 [K06279]
* drk (113551873): protein enhancer of sevenless 2B [K04364]
* dos (113548004): protein daughter of sevenless [K20231]
* 113550141: tyrosine-protein phosphatase non-receptor type 11-like [K07293; EC 3.1.3.48]
* 113548089: protein son of sevenless-like [K03099]
* 113552274: uncharacterized protein LOC113552274 [K03099]
* Ras85D (113559085): GTPase HRas [K07827]
* vap (113554318): ras GTPase-activating protein 1 [K04352]
* RasGAP1 (113551513): GTPase-activating protein isoform X1 [K12380]
* 113549510: raf homolog serine/threonine-protein kinase Raf isoform X1 [K04365; EC 2.7.11.1]
* 113549984: 14-3-3 protein zeta isoform X1 [K16197]
* 113550004: 14-3-3 protein zeta isoform X1 [K16197]
* 113558089: 14-3-3-like protein [K16197]
* mts (113551529): serine/threonine-protein phosphatase 2A catalytic subunit alpha isoform [K04382; EC 3.1.3.16]
* ksr (113561021): kinase suppressor of Ras 1 [K18529; EC 2.7.11.1]
* Dsor1 (113560464): dual specificity mitogen-activated protein kinase kinase dSOR1 [K04368; EC 2.7.12.2]
* rl (113551251): mitogen-activated protein kinase 1 [K04371; EC 2.7.11.24]
* msk (113550150): importin-7 [K20223]
* 113558572: putative transcription factor capicua isoform X1 [K20225]
* 113548776: nuclear receptor subfamily 2 group E member 1-like [K08545]
* gro (113549915): transducin-like enhancer protein 4 isoform X1 [K04497]
* 113557281: ETS-like protein pointed [K02678]
* 113561132: ets DNA-binding protein pokkuri-like isoform X1 [K03211]
* emb (113553996): exportin-1 [K14290]
* 113550643: protein tramtrack, alpha isoform-like isoform X1 [K09237]
* 113558086: E3 ubiquitin-protein ligase sina-like [K04506; EC 2.3.2.27]
* sina (113552071): E3 ubiquitin-protein ligase Siah1 [K04506; EC 2.3.2.27]
* ebi (113560538): F-box-like/WD repeat-containing protein TBL1XR1 [K04508]
* eff (113553401): ubiquitin-conjugating enzyme E2-17 kDa [K06689; EC 2.3.2.23]
* 113556811: protein lozenge-like isoform X1 [K20214]
* pros (113559434): homeobox protein prospero [K20211]
* egr (113556261): protein eiger [K16678]
* Dok (113556618): docking protein 2 [K20234]
* Src42A (113551528): tyrosine-protein kinase Src42A [K08892; EC 2.7.10.2]
* Src64B (113558058): tyrosine-protein kinase Src64B [K05704; EC 2.7.10.2]
* Btk29A (113551850): tyrosine-protein kinase Btk29A isoform X1 [K07364; EC 2.7.10.2]
* Shark (113549594): tyrosine-protein kinase Shark [K17512; EC 2.7.10.2]
* msn (113553149): traf2 and NCK-interacting protein kinase isoform X1 [K08840; EC 2.7.11.1]
* 113549643: ras-related protein Rac1 [K04392]
* Mtl (113553520): ras-related C3 botulinum toxin substrate 1 [K04392]
* 113553116: ras-like GTP-binding protein RhoL [K04392]
* 113560984: TNF receptor-associated factor 6-like [K03175; EC 2.3.2.27]
* 113560663: uncharacterized protein LOC113560663 isoform X1 [K04404]
* slpr (113553622): mitogen-activated protein kinase kinase kinase 10 isoform X1 [K04417; EC 2.7.11.25]
* 113553054: mitogen-activated protein kinase kinase kinase 7-like [K04427; EC 2.7.11.25]
* 113551935: dual specificity mitogen-activated protein kinase kinase 7-like [K04431; EC 2.7.12.2]
* 113548440: dual specificity mitogen-activated protein kinase kinase 4-like isoform X1 [K04430; EC 2.7.12.2]
* bsk (113556940): stress-activated protein kinase JNK isoform X1 [K04440; EC 2.7.11.24]
* Cka (113551224): striatin-3 [K17608]
* Jra (113557503): transcription factor AP-1 [K04448]
* kay (113555930): transcription factor kayak isoform X1 [K09031]
* 113551924: LOW QUALITY PROTEIN: uncharacterized protein LOC113551924 [K20210]
* raw (113559444): uncharacterized protein LOC113559444 isoform X1 [K20235]
* 113548569: protein decapentaplegic-like [K04662]
* 113557330: protein decapentaplegic-like [K04662]
* 113558507: protein decapentaplegic-like [K04662]
* 113553177: protein decapentaplegic-like [K04662]
* 113556510: protein decapentaplegic-like [K04662]
* 113556759: profilin-like [K05759]
* puc (113560511): dual specificity protein phosphatase 10 isoform X1 [K20216; EC 3.1.3.16, 3.1.3.48]
* 113553055: bone morphogenetic protein receptor type-1B-like [K13578; EC 2.7.11.30]
* Mekk1 (113551977): mitogen-activated protein kinase kinase kinase 4 isoform X1 [K04428; EC 2.7.11.25]
* Ask1 (113560014): mitogen-activated protein kinase kinase kinase 15 isoform X1 [K04426; EC 2.7.11.25]
* lic (113559162): dual specificity mitogen-activated protein kinase kinase 6 isoform X1 [K04432; EC 2.7.12.2]
* 113548140: mitogen-activated protein kinase p38b-like isoform X1 [K04441; EC 2.7.11.24]
* Duox (113556351): LOW QUALITY PROTEIN: dual oxidase [K13411; EC 1.6.3.1, 1.11.1.-]
* 113557431: optomotor-blind protein-like isoform X1 [K10176]
* 113551534: myocyte-specific enhancer factor 2-like isoform X1 [K09260]
* Sod2 (113549642): superoxide dismutase [Mn], mitochondrial [K04564; EC 1.15.1.1]
